Arginine and proline metabolism in Lachancea thermotolerans
Subsystem of ecModel (Yeast-Species-GEMs, ec_Lachancea_thermotolerans_GEM), a genome-scale metabolic model of Lachancea thermotolerans. It holds 41 reactions and 18 genes.

- acetaldehyde + H2O + NAD => acetate + 2 H+ + NADH in the mitochondrion. aldehyde dehydrogenase (acetylaldehyde, NAD) (EC 1.2.1.5), encoded by C5DFX3_LACTC or C5DIF9_LACTC or C5DBR6_LACTC.
- acetaldehyde + H2O + NADP(+) => acetate + 2 H+ + NADPH in the mitochondrion. aldehyde dehydrogenase (acetylaldehyde, NADP) (EC 1.2.1.5), encoded by C5DFX3_LACTC or C5DIF9_LACTC or C5DBR6_LACTC.
- H2O + indol-3-ylacetaldehyde + NAD => 2 H+ + indole-3-acetate + NADH in the mitochondrion. aldehyde dehydrogenase (indole-3-acetaldehyde, NAD) (EC 1.2.1.5), encoded by C5DFX3_LACTC or C5DIF9_LACTC or C5DBR6_LACTC.
- H2O + indol-3-ylacetaldehyde + NADP(+) => 2 H+ + indole-3-acetate + NADPH in the mitochondrion. aldehyde dehydrogenase (indole-3-acetaldehyde, NADP) (EC 1.2.1.5), encoded by C5DFX3_LACTC or C5DIF9_LACTC or C5DBR6_LACTC.
- 4-aminobutanal + H2O + NAD => gamma-aminobutyrate + 2 H+ + NADH in the mitochondrion. Aminobutyraldehyde dehydrogenase (EC 1.2.1.5), encoded by C5DFX3_LACTC or C5DIF9_LACTC or C5DBR6_LACTC.
- cytosine + H+ + H2O => ammonium + uracil in the cytoplasm. cytosine deaminase (EC 3.5.4.1), encoded by C5DIU6_LACTC.
- H2O + N(1)-acetylspermine + oxygen => 3-aminopropanal + hydrogen peroxide + N(1)-acetylspermidine in the cytoplasm. poylamine oxidase (EC 1.5.3.17), encoded by C5DGS8_LACTC.
- H2O + N(1)-acetylspermidine + oxygen => 3-aminopropanal + hydrogen peroxide + N-acetylputrescine in the cytoplasm. polyamine oxidase (EC 1.5.3.17), encoded by C5DGS8_LACTC.
- H+ + S-adenosyl-L-methionine + 0.0001634 prot_C5DIP2 => CO2 + S-adenosylmethioninamine in the cytoplasm. adenosylmethionine decarboxylase (No1), encoded by C5DIP2_LACTC.
- putrescine + S-adenosylmethioninamine => 5'-S-methyl-5'-thioadenosine + H+ + spermidine in the cytoplasm. spermidine synthase (EC 2.5.1.16), encoded by C5DL72_LACTC.
- S-adenosylmethioninamine + spermidine => 5'-S-methyl-5'-thioadenosine + H+ + spermine in the cytoplasm. spermine synthase (EC 2.5.1.22), encoded by C5DMT5_LACTC.
- H2O + oxygen + spermine => 3-aminopropanal + hydrogen peroxide + spermidine in the cytoplasm. poylamine oxidase (EC 1.5.3.17), encoded by C5DGS8_LACTC.
- H2O + L-arginine + 5.1728e-07 prot_C5DGY9 => ornithine + urea in the cytoplasm. arginase (No1), encoded by C5DGY9_LACTC.
- H+ + ornithine => CO2 + putrescine in the cytoplasm. ornithine decarboxylase (EC 4.1.1.17), encoded by C5DFH4_LACTC.
- 2-oxoglutarate + ornithine + 6.4599e-05 prot_C5DFL2 => L-glutamate + L-glutamic 5-semialdehyde in the cytoplasm. ornithine transaminase (No1), encoded by C5DFL2_LACTC.
- ATP + L-glutamate => ADP + L-gamma-glutamyl phosphate in the cytoplasm. glutamate 5-kinase (EC 2.7.2.11), encoded by C5DM50_LACTC.
- H+ + L-gamma-glutamyl phosphate + NADPH => L-glutamic 5-semialdehyde + NADP(+) + phosphate in the cytoplasm. glutamate-5-semialdehyde dehydrogenase (EC 1.2.1.41), encoded by C5DG37_LACTC.
- acetaldehyde + H2O + NADP(+) => acetate + 2 H+ + NADPH in the cytoplasm. aldehyde dehydrogenase (acetaldehyde, NADP) (EC 1.2.1.4), encoded by C5DFX3_LACTC or C5DIF9_LACTC or C5DBR6_LACTC.
- H2O + indol-3-ylacetaldehyde + NADP(+) => 2 H+ + indole-3-acetate + NADPH in the cytoplasm. aldehyde dehydrogenase (indole-3-acetaldehyde, NADP) (EC 1.2.1.4), encoded by C5DFX3_LACTC or C5DIF9_LACTC or C5DBR6_LACTC.
- L-glutamate + oxaloacetate => pmet_r_0216_REV in the cytoplasm. aspartate transaminase (reversible) (arm), encoded by C5DGC6_LACTC or C5DGI0_LACTC.
- 4.8393e-07 prot_C5DGC6 + pmet_r_0216_REV => 2-oxoglutarate + L-aspartate in the cytoplasm. aspartate transaminase (reversible) (No1), encoded by C5DGC6_LACTC.
- 2-oxoglutarate + L-aspartate => pmet_r_0216 in the cytoplasm. aspartate transaminase (arm), encoded by C5DGC6_LACTC or C5DGI0_LACTC.
- pmet_r_0216 + 8.6266e-07 prot_C5DGC6 => L-glutamate + oxaloacetate in the cytoplasm. aspartate transaminase (No1), encoded by C5DGC6_LACTC.
- pmet_r_0216 + 8.6266e-07 prot_C5DGI0 => L-glutamate + oxaloacetate in the cytoplasm. aspartate transaminase (No2), encoded by C5DGI0_LACTC.
- 2-oxoglutarate + erythro-4-hydroxy-L-glutamic acid + 8.6266e-07 prot_C5DGC6 => 4-hydroxy-2-oxoglutarate + L-glutamate in the cytoplasm. L-erythro-4-hydroxyglutamate:2-oxoglutarate aminotransferase (No1), encoded by C5DGC6_LACTC.
- 4.8393e-07 prot_C5DGI0 + pmet_r_0216_REV => 2-oxoglutarate + L-aspartate in the cytoplasm. aspartate transaminase (reversible) (No2), encoded by C5DGI0_LACTC.
- 1-pyrroline-3-hydroxy-5-carboxylic acid + 2 H+ + NADPH + 4.0026e-07 prot_C5DJQ4 => L-proline + NADP(+) in the cytoplasm. L-hydroxyproline reductase (NADP) (No1), encoded by C5DJQ4_LACTC.
- FAD [mitochondrion] + L-proline [mitochondrion] + 0.00015319 prot_C5DMU1 [cytoplasm] => 1-pyrroline-5-carboxylate [mitochondrion] + FADH2 [mitochondrion]. proline oxidase (NAD) (No1), encoded by C5DMU1_LACTC.
- 1-pyrroline-5-carboxylate [mitochondrion] + 2 H2O [mitochondrion] + NAD [mitochondrion] + 0.00018519 prot_C5DM60 [cytoplasm] => H+ [mitochondrion] + L-glutamate [mitochondrion] + NADH [mitochondrion]. 1-pyrroline-5-carboxylate dehydrogenase (No1), encoded by C5DM60_LACTC.
- L-glutamate [mitochondrion] + oxaloacetate [mitochondrion] + 4.8393e-07 prot_C5DGI0 [cytoplasm] => 2-oxoglutarate [mitochondrion] + L-aspartate [mitochondrion]. aspartate transaminase (No1), encoded by C5DGI0_LACTC.
- 2-oxoglutarate [mitochondrion] + erythro-4-hydroxy-L-glutamic acid [mitochondrion] + 8.6266e-07 prot_C5DGI0 [cytoplasm] => 4-hydroxy-2-oxoglutarate [mitochondrion] + L-glutamate [mitochondrion]. L-erythro-4-hydroxyglutamate:2-oxoglutarate aminotransferase (No1), encoded by C5DGI0_LACTC.
- H+ [mitochondrion] + L-glutamate [mitochondrion] + NADH [mitochondrion] + 0.00018519 prot_C5DM60 [cytoplasm] => 1-pyrroline-5-carboxylate [mitochondrion] + 2 H2O [mitochondrion] + NAD [mitochondrion]. 1-pyrroline-5-carboxylate dehydrogenase (reversible) (No1), encoded by C5DM60_LACTC.
- 1-pyrroline-5-carboxylate + 2 H+ + NADPH + 4.0026e-07 prot_C5DJQ4 => L-proline + NADP(+) in the cytoplasm. pyrroline-5-carboxylate reductase (No1), encoded by C5DJQ4_LACTC.
- 2-oxoglutarate [peroxisome] + L-aspartate [peroxisome] + 8.6266e-07 prot_C5DGC6 [cytoplasm] => L-glutamate [peroxisome] + oxaloacetate [peroxisome]. aspartate transaminase (No1), encoded by C5DGC6_LACTC.
- 3-(4-hydroxyphenyl)pyruvate [peroxisome] + L-glutamate [peroxisome] + 1.9841e-05 prot_C5DGC6 [cytoplasm] => 2-oxoglutarate [peroxisome] + L-tyrosine [peroxisome]. tyrosine transaminase (No1), encoded by C5DGC6_LACTC.
- 2-oxoglutarate [peroxisome] + erythro-4-hydroxy-L-glutamic acid [peroxisome] + 8.6266e-07 prot_C5DGC6 [cytoplasm] => 4-hydroxy-2-oxoglutarate [peroxisome] + L-glutamate [peroxisome]. L-erythro-4-hydroxyglutamate:2-oxoglutarate aminotransferase (No1), encoded by C5DGC6_LACTC.
- L-glutamate [peroxisome] + oxaloacetate [peroxisome] + 4.8393e-07 prot_C5DGC6 [cytoplasm] => 2-oxoglutarate [peroxisome] + L-aspartate [peroxisome]. aspartate transaminase (reversible) (No1), encoded by C5DGC6_LACTC.
- 1-pyrroline-3-hydroxy-5-carboxylic acid [mitochondrion] + 2 H2O [mitochondrion] + NAD [mitochondrion] + 0.00018519 prot_C5DM60 [cytoplasm] => erythro-4-hydroxy-L-glutamic acid [mitochondrion] + H+ [mitochondrion] + NADH [mitochondrion]. L-1-pyrroline-3-hydroxy-5-carboxylate dehydrogenase (No1), encoded by C5DM60_LACTC.
- erythro-4-hydroxy-L-glutamic acid [mitochondrion] + H+ [mitochondrion] + NADH [mitochondrion] + 0.00018519 prot_C5DM60 [cytoplasm] => 1-pyrroline-3-hydroxy-5-carboxylic acid [mitochondrion] + 2 H2O [mitochondrion] + NAD [mitochondrion]. L-1-pyrroline-3-hydroxy-5-carboxylate dehydrogenase (reversible) (No1), encoded by C5DM60_LACTC.
- erythro-4-hydroxy-L-glutamic acid [mitochondrion] + 2 H+ [mitochondrion] + NADH [mitochondrion] + 0.00018519 prot_C5DM60 [cytoplasm] => H2O [mitochondrion] + L-4-hydroxyglutamic semialdehyde [mitochondrion] + NAD [mitochondrion]. L-4-hydroxyglutamate semialdehyde dehydrogenase (reversible) (No1), encoded by C5DM60_LACTC.
- H2O [mitochondrion] + L-4-hydroxyglutamic semialdehyde [mitochondrion] + NAD [mitochondrion] + 0.00018519 prot_C5DM60 [cytoplasm] => erythro-4-hydroxy-L-glutamic acid [mitochondrion] + 2 H+ [mitochondrion] + NADH [mitochondrion]. L-4-hydroxyglutamate semialdehyde dehydrogenase (No1), encoded by C5DM60_LACTC.